Organism: Streptomyces lavendulae subsp. lavendulae. Proteins placed by automatic annotation (unreviewed entries).

Sub-pathway: alpha-ribazole from 5,6-dimethylbenzimidazole
Step 1 of 2: nicotinate-nucleotide--dimethylbenzimidazole phosphoribosyltransferase (EC 2.4.2.21). Genes: cobU (SLAV_26355, A0A2K8PMN2)
  5,6-dimethylbenzimidazole + nicotinate beta-D-ribonucleotide = alpha-ribazole 5'-phosphate + nicotinate + H(+) [RHEA:11196]

Pathway: alpha-ribazole biosynthesis (nucleoside biosynthesis) in Streptomyces lavendulae subsp. lavendulae.
